Organism: Kingella potus. Proteins placed by automatic annotation (unreviewed entries).

Sub-pathway: spermidine from putrescine
Step 1 of 1: spermidine synthase (EC 2.5.1.16). Genes: speE (NCTC13336_00293, A0A377QYK0)
  S-adenosyl 3-(methylsulfanyl)propylamine + putrescine = S-methyl-5'-thioadenosine + spermidine + H(+) [RHEA:12721]

Pathway: spermidine biosynthesis (amine and polyamine biosynthesis) in Kingella potus.
